Organism: Salinispira pacifica. Proteins placed by automatic annotation (unreviewed entries).

Other members. Genes: efp (L21SP2_2913, V5WL28)

Pathway: polypeptide chain elongation (protein biosynthesis) in Salinispira pacifica.
